Organism: Cyprinus carpio. Proteins placed by automatic annotation (unreviewed entries).

Sub-pathway: myo-inositol from D-glucose 6-phosphate
Step 1 of 2: inositol-3-phosphate synthase (EC 5.5.1.4). Genes: G8EFT1, LOC109063591 (A0A8C1KAA5)
  D-glucose 6-phosphate = 1D-myo-inositol 3-phosphate [RHEA:10716]
Step 2 of 2: inositol-phosphate phosphatase (EC 3.1.3.25). Genes: impa2 (A0A8C1JCH7)
  a myo-inositol phosphate + H2O = myo-inositol + phosphate [RHEA:24056]
Step 2 of 2: inositol-phosphate phosphatase (EC 3.1.3.25); D-galactose 1-phosphate phosphatase (EC 3.1.3.94). Genes: ENSCCRG00010041595.1 (A0A8C1NSJ8)
  a myo-inositol phosphate + H2O = myo-inositol + phosphate [RHEA:24056]
  alpha-D-galactose 1-phosphate + H2O = D-galactose + phosphate [RHEA:29315]
  1D-myo-inositol 4-phosphate + H2O = myo-inositol + phosphate [RHEA:30735]
  1D-myo-inositol 1-phosphate + H2O = myo-inositol + phosphate [RHEA:27670]
  alpha-D-glucose 1-phosphate + H2O = D-glucose + phosphate [RHEA:19933]
  1D-myo-inositol 2-phosphate + H2O = myo-inositol + phosphate [RHEA:44152]
  glycerol 2-phosphate + H2O = glycerol + phosphate [RHEA:13105]
  1D-myo-inositol 6-phosphate + H2O = myo-inositol + phosphate [RHEA:44160]
  1D-myo-inositol 5-phosphate + H2O = myo-inositol + phosphate [RHEA:44156]
  adenosine 2'-phosphate + H2O = adenosine + phosphate [RHEA:37343]
  1D-myo-inositol 3-phosphate + H2O = myo-inositol + phosphate [RHEA:30739]
  beta-D-fructose 1-phosphate + H2O = D-fructose + phosphate [RHEA:35603]
  D-glucose 6-phosphate + H2O = D-glucose + phosphate [RHEA:16689]
  scyllo-inositol 1-phosphate + H2O = scyllo-inositol + phosphate [RHEA:82131]
Step 2 of 2: inositol-phosphate phosphatase (EC 3.1.3.25); D-galactose 1-phosphate phosphatase (EC 3.1.3.94). Genes: ENSCCRG00010041595.1 (A0A8C1R8D6)
  a myo-inositol phosphate + H2O = myo-inositol + phosphate [RHEA:24056]
  1D-myo-inositol 2-phosphate + H2O = myo-inositol + phosphate [RHEA:44152]
  1D-myo-inositol 1-phosphate + H2O = myo-inositol + phosphate [RHEA:27670]
  alpha-D-glucose 1-phosphate + H2O = D-glucose + phosphate [RHEA:19933]
  1D-myo-inositol 4-phosphate + H2O = myo-inositol + phosphate [RHEA:30735]
  adenosine 2'-phosphate + H2O = adenosine + phosphate [RHEA:37343]
  glycerol 2-phosphate + H2O = glycerol + phosphate [RHEA:13105]
  1D-myo-inositol 3-phosphate + H2O = myo-inositol + phosphate [RHEA:30739]
  alpha-D-galactose 1-phosphate + H2O = D-galactose + phosphate [RHEA:29315]
  1D-myo-inositol 5-phosphate + H2O = myo-inositol + phosphate [RHEA:44156]
  1D-myo-inositol 6-phosphate + H2O = myo-inositol + phosphate [RHEA:44160]
  D-glucose 6-phosphate + H2O = D-glucose + phosphate [RHEA:16689]
  beta-D-fructose 1-phosphate + H2O = D-fructose + phosphate [RHEA:35603]
  scyllo-inositol 1-phosphate + H2O = scyllo-inositol + phosphate [RHEA:82131]
Step 2 of 2: inositol-phosphate phosphatase (EC 3.1.3.25); D-galactose 1-phosphate phosphatase (EC 3.1.3.94). Genes: impa1 (A0A9R1SD48)
  a myo-inositol phosphate + H2O = myo-inositol + phosphate [RHEA:24056]
  1D-myo-inositol 5-phosphate + H2O = myo-inositol + phosphate [RHEA:44156]
  1D-myo-inositol 4-phosphate + H2O = myo-inositol + phosphate [RHEA:30735]
  alpha-D-galactose 1-phosphate + H2O = D-galactose + phosphate [RHEA:29315]
  1D-myo-inositol 3-phosphate + H2O = myo-inositol + phosphate [RHEA:30739]
  1D-myo-inositol 6-phosphate + H2O = myo-inositol + phosphate [RHEA:44160]
  1D-myo-inositol 2-phosphate + H2O = myo-inositol + phosphate [RHEA:44152]
  adenosine 2'-phosphate + H2O = adenosine + phosphate [RHEA:37343]
  1D-myo-inositol 1-phosphate + H2O = myo-inositol + phosphate [RHEA:27670]
  glycerol 2-phosphate + H2O = glycerol + phosphate [RHEA:13105]
  alpha-D-glucose 1-phosphate + H2O = D-glucose + phosphate [RHEA:19933]
  scyllo-inositol 1-phosphate + H2O = scyllo-inositol + phosphate [RHEA:82131]
  beta-D-fructose 1-phosphate + H2O = D-fructose + phosphate [RHEA:35603]
  D-glucose 6-phosphate + H2O = D-glucose + phosphate [RHEA:16689]
Step 2 of 2: inositol-phosphate phosphatase (EC 3.1.3.25); D-galactose 1-phosphate phosphatase (EC 3.1.3.94). Genes: impa1 (A0A8C1MTB4), ENSCCRG00010041595.1 (A0A8C1NSB5)
  a myo-inositol phosphate + H2O = myo-inositol + phosphate [RHEA:24056]
  1D-myo-inositol 6-phosphate + H2O = myo-inositol + phosphate [RHEA:44160]
  1D-myo-inositol 2-phosphate + H2O = myo-inositol + phosphate [RHEA:44152]
  adenosine 2'-phosphate + H2O = adenosine + phosphate [RHEA:37343]
  1D-myo-inositol 4-phosphate + H2O = myo-inositol + phosphate [RHEA:30735]
  glycerol 2-phosphate + H2O = glycerol + phosphate [RHEA:13105]
  1D-myo-inositol 1-phosphate + H2O = myo-inositol + phosphate [RHEA:27670]
  1D-myo-inositol 5-phosphate + H2O = myo-inositol + phosphate [RHEA:44156]
  alpha-D-galactose 1-phosphate + H2O = D-galactose + phosphate [RHEA:29315]
  alpha-D-glucose 1-phosphate + H2O = D-glucose + phosphate [RHEA:19933]
  1D-myo-inositol 3-phosphate + H2O = myo-inositol + phosphate [RHEA:30739]
  beta-D-fructose 1-phosphate + H2O = D-fructose + phosphate [RHEA:35603]
  D-glucose 6-phosphate + H2O = D-glucose + phosphate [RHEA:16689]
  scyllo-inositol 1-phosphate + H2O = scyllo-inositol + phosphate [RHEA:82131]

Pathway: myo-inositol biosynthesis (polyol metabolism) in Cyprinus carpio.
